L-kynurenine degradation in Drosophila sechellia

Class: Amino-acid degradation. Proteins placed by automatic annotation (unreviewed entries).

Other members. Genes: Dsec\GM26066 (Dsec_GM26066, B4HHW5)
